# Lysine biosynthesis - Borreliella sinica
KEGG pathway bsin00300
Organism: Borreliella sinica (Prokaryotes > Bacteria > Spirochaetota > Borreliella)
Derived from the reference map by orthology, which does not show that the pathway is active here.
Only part of this genome's gene assignments is listed here.
Class: Metabolism > Amino acid metabolism

Reactions
meso-2,6-Diaminoheptanedioate => UDP-N-acetylmuramoyl-L-alanyl-gamma-D-glutamyl-meso-2,6-diaminopimelate. ATP + UDP-N-acetylmuramoyl-L-alanyl-D-glutamate + meso-2,6-Diaminoheptanedioate <=> ADP + Orthophosphate + UDP-N-acetylmuramoyl-L-alanyl-gamma-D-glutamyl-meso-2,6-diaminopimelate (R02788, EC 6.3.2.13). Catalysed by UDP-N-acetylmuramoyl-L-alanyl-D-glutamate--2,6-diaminopimelate ligase: QIA41_03300.
